Organism: Lotus japonicus
Source: MapMan bin assignment (MapMan store resource 543)

Genes assigned to this bin (1):
- lotjagi2g1v0312700

MapMan bin: Cellular respiration > pyruvate oxidation > mitochondrial pyruvate dehydrogenase complex > component E1 heterodimer > subunit alpha
Identifier: 2.2.1.1.1
Parent bin: Cellular respiration > pyruvate oxidation > mitochondrial pyruvate dehydrogenase complex > component E1 heterodimer
